Carbon fixation pathways in prokaryotes - Moraxella veridica
KEGG pathway mvf00720
Organism: Moraxella veridica (Prokaryotes > Bacteria > other Gammaproteobacteria > Moraxella)
Genes are placed on KEGG's reference pathway by orthology. The organism may not use every step.
Only part of this genome's gene assignments is listed here.
Class: Metabolism > Energy metabolism

[Reactions]
  Acetyl-CoA => Malonyl-CoA. ATP + Acetyl-CoA + HCO3- <=> ADP + Orthophosphate + Malonyl-CoA (R00742, EC 6.4.1.2). Catalysed by acetyl-CoA carboxylase, biotin carboxylase subunit: accC (ACE1C5_04170), accC (ACE1C5_04705); acetyl-CoA carboxylase carboxyl transferase subunit beta: accD (ACE1C5_07135).
  Succinate <=> Fumarate. Quinone + Succinate <=> Hydroquinone + Fumarate (R02164, EC 1.3.5.1). Catalysed by succinate dehydrogenase flavoprotein subunit: sdhA (ACE1C5_00005); succinate dehydrogenase cytochrome b subunit: sdhC (ACE1C5_10360); succinate dehydrogenase membrane anchor subunit: sdhD (ACE1C5_10365).
  Fumarate <=> (S)-Malate. (S)-Malate <=> Fumarate + H2O (R01082, EC 4.2.1.2). Catalysed by fumarate hydratase, class II: fumC (ACE1C5_05240).
  Isocitrate => cis-Aconitate. Isocitrate <=> cis-Aconitate + H2O (R01900, EC 4.2.1.3). Catalysed by aconitate hydratase 2 / 2-methylisocitrate dehydratase: ACE1C5_01555.
  cis-Aconitate => Citrate. Citrate <=> cis-Aconitate + H2O (R01325, EC 4.2.1.3). Catalysed by aconitate hydratase 2 / 2-methylisocitrate dehydratase: ACE1C5_01555.
  10-Formyltetrahydrofolate => 5,10-Methenyltetrahydrofolate. 5,10-Methenyltetrahydrofolate + H2O <=> 10-Formyltetrahydrofolate + H+ (R01655, EC 3.5.4.9). Catalysed by methylenetetrahydrofolate dehydrogenase (NADP+) / methenyltetrahydrofolate cyclohydrolase: folD (ACE1C5_05120).
  5,10-Methenyltetrahydrofolate => 5,10-Methylenetetrahydrofolate. 5,10-Methylenetetrahydrofolate + NADP+ <=> 5,10-Methenyltetrahydrofolate + NADPH (R01220, EC 1.5.1.5). Catalysed by methylenetetrahydrofolate dehydrogenase (NADP+) / methenyltetrahydrofolate cyclohydrolase: folD.
